# Vesicle trafficking > post-Golgi trafficking > vesicle tethering > Golgin-mediated tethering > golgin (GC1)

Organism: Sequoiadendron giganteum
Source: MapMan bin assignment (PLAZA 5.0)

Genes assigned to this bin (1):
- SEGI_40884

Identifier: 22.3.4.10.3
Parent bin: Vesicle trafficking > post-Golgi trafficking > vesicle tethering > Golgin-mediated tethering
